MapMan bin: Cell wall organisation > hemicellulose > xylan > biosynthesis > xylosyltransferase activities > xylan beta-1,2-xylosyltransferase
Species: Elaeis guineensis
Database: MapMan bin assignment (PLAZA 5.0)
Identifier: 21.2.2.1.3.4
Parent bin: Cell wall organisation > hemicellulose > xylan > biosynthesis > xylosyltransferase activities

Genes assigned to this bin (1):
- p5.00_sc00001_p0689
